Glyoxylate and dicarboxylate metabolism - Zymoseptoria tritici
KEGG pathway ztr00630
Organism: Zymoseptoria tritici (Eukaryotes > Fungi > Ascomycetes > Dothideomycetes)
Genes are placed on KEGG's reference pathway by orthology. The organism may not use every step.
Class: Metabolism > Carbohydrate metabolism

Glyoxylate cycle (module M00012, complete in this genome)
(1) Acetyl-CoA + Oxaloacetate <=> Citrate. Citrate + CoA <=> Acetyl-CoA + H2O + Oxaloacetate (R00351, EC 2.3.3.1, 2.3.3.5). Catalysed by citrate synthase: CIT2 (MYCGRDRAFT_103124), CIT3 (MYCGRDRAFT_107161), CIT1 (MYCGRDRAFT_108333).
(2) Citrate <=> cis-Aconitate. Citrate <=> cis-Aconitate + H2O (R01325, EC 4.2.1.3). Catalysed by aconitate hydratase: ACO1 (MYCGRDRAFT_106055).
(3) cis-Aconitate <=> Isocitrate. Isocitrate <=> cis-Aconitate + H2O (R01900, EC 4.2.1.3). Catalysed by aconitate hydratase: ACO1.
(4) Isocitrate => Glyoxylate. Isocitrate <=> Succinate + Glyoxylate (R00479, EC 4.1.3.1). Catalysed by isocitrate/methylisocitrate lyase: MYCGRDRAFT_83726, MYCGRDRAFT_102083.
(5) Acetyl-CoA + Glyoxylate <=> (S)-Malate. (S)-Malate + CoA <=> Acetyl-CoA + H2O + Glyoxylate (R00472, EC 2.3.3.9). Catalysed by malate synthase: MYCGRDRAFT_70677.
(6) (S)-Malate <=> Oxaloacetate. (S)-Malate + NAD+ <=> Oxaloacetate + NADH + H+ (R00342, EC 1.1.1.37). Catalysed by malate dehydrogenase: mdh1 (MYCGRDRAFT_105971), MDH2 (MYCGRDRAFT_105501).

Photorespiration (module M00532, partly present)
(1) D-Ribulose 1,5-bisphosphate => 2-Phosphoglycolate + 3-Phospho-D-glycerate. Reaction R03140. No gene is listed for this step.
(2) 2-Phosphoglycolate => Glycolate. Reaction R01334. No gene is listed for this step.
(3) Glycolate + Oxygen <=> Glyoxylate + Hydrogen peroxide (R00475, EC 1.1.3.15). Catalysed by (S)-2-hydroxy-acid oxidase: MYCGRDRAFT_107194, MYCGRDRAFT_32337.
(4) Hydrogen peroxide => Oxygen. 2 Hydrogen peroxide <=> Oxygen + 2 H2O (R00009, EC 1.11.1.6). Catalysed by catalase: MYCGRDRAFT_85387, MYCGRDRAFT_42149, MYCGRDRAFT_98331.
(5) From the product of step 3: Glyoxylate + L-Glutamate => 2-Oxoglutarate + Glycine. Glycine + 2-Oxoglutarate <=> Glyoxylate + L-Glutamate (R00372, EC 2.6.1.44). Catalysed by alanine-glyoxylate transaminase / serine-glyoxylate transaminase / serine-pyruvate transaminase: MYCGRDRAFT_106396.
Alternative to step 5: Glyoxylate => Glycine. L-Alanine + Glyoxylate <=> Pyruvate + Glycine (R00369, EC 2.6.1.44). Catalysed by alanine-glyoxylate transaminase / serine-glyoxylate transaminase / serine-pyruvate transaminase: MYCGRDRAFT_106396.
(6) Glycine => L-Serine. 5,10-Methylenetetrahydrofolate + Glycine + H2O <=> Tetrahydrofolate + L-Serine (R00945, EC 2.1.2.1). Catalysed by glycine hydroxymethyltransferase: MYCGRDRAFT_72901, MYCGRDRAFT_82700.
(7) L-Serine + Glyoxylate <=> Hydroxypyruvate + Glycine (R00588, EC 2.6.1.45). Catalysed by alanine-glyoxylate transaminase / serine-glyoxylate transaminase / serine-pyruvate transaminase: MYCGRDRAFT_106396.
(8) Hydroxypyruvate => D-Glycerate. D-Glycerate + NAD+ <=> Hydroxypyruvate + NADH + H+ (R01388, EC 1.1.1.26). Catalysed by glyoxylate reductase: MYCGRDRAFT_83867, MYCGRDRAFT_108615.
(9) D-Glycerate => 3-Phospho-D-glycerate. Reaction R01514. No gene is listed for this step.
(10) From the product of step 7: Glycine => Ammonia. Glycine + Tetrahydrofolate + NAD+ <=> 5,10-Methylenetetrahydrofolate + Ammonia + CO2 + NADH + H+ (R01221, EC 1.4.1.27). Catalysed by glycine cleavage system P protein (glycine dehydrogenase): MYCGRDRAFT_69333; dihydrolipoyl dehydrogenase: LPD1 (MYCGRDRAFT_73364); glycine cleavage system T protein (aminomethyltransferase): MYCGRDRAFT_84158; glycine cleavage system H protein: MYCGRDRAFT_103362.

Further reactions
Acetyl-CoA => Acetoacetyl-CoA. 2 Acetyl-CoA <=> CoA + Acetoacetyl-CoA (R00238, EC 2.3.1.9). Catalysed by acetyl-CoA C-acetyltransferase: ERG10 (MYCGRDRAFT_104498), MYCGRDRAFT_65302.
Oxalate => Formate. Oxalate <=> Formate + CO2 (R00522, EC 4.1.1.2). Catalysed by oxalate decarboxylase: MYCGRDRAFT_71618, MYCGRDRAFT_41798.
Formate <=> CO2. Formate + NAD+ <=> H+ + CO2 + NADH (R00519, EC 1.17.1.9). Catalysed by formate dehydrogenase: MYCGRDRAFT_76530.
Oxalate => Oxalyl-CoA. ATP + Oxalate + CoA <=> AMP + Diphosphate + Oxalyl-CoA (R01558, EC 6.2.1.8). Catalysed by oxalate---CoA ligase: MYCGRDRAFT_77337.
Glycolate <=> Glyoxylate. Glycolate + NAD+ <=> Glyoxylate + NADH + H+ (R00717, EC 1.1.1.26). Catalysed by glyoxylate reductase: MYCGRDRAFT_83867, MYCGRDRAFT_108615.
L-Glutamate => L-Glutamine. ATP + L-Glutamate + Ammonia <=> ADP + Orthophosphate + L-Glutamine (R00253, EC 6.3.1.2). Catalysed by glutamine synthetase: MYCGRDRAFT_102064, MYCGRDRAFT_107090.
D-Glycerate => 2-Phospho-D-glycerate. D-Glycerate + ATP <=> 2-Phospho-D-glycerate + ADP (R08572, EC 2.7.1.165). Catalysed by glycerate 2-kinase: MYCGRDRAFT_31557.
Acetate => Acetyl-CoA. ATP + Acetate + CoA <=> AMP + Diphosphate + Acetyl-CoA (R00235, EC 6.2.1.1). Catalysed by acetyl-CoA synthetase: ACS (MYCGRDRAFT_107618).
4-Hydroxy-2-oxoglutarate <=> Pyruvate + Glyoxylate (R00470, EC 4.1.3.16). Catalysed by 4-hydroxy-2-oxoglutarate aldolase: MYCGRDRAFT_66153.
N-Formylderivatives => Formate. Formamide + H2O <=> Formate + Ammonia (R00524, EC 3.5.1.49). Catalysed by formamidase: MYCGRDRAFT_100493.
N-Formylderivatives => Formate. 10-Formyltetrahydrofolate + H2O <=> Formate + Tetrahydrofolate (R00944, EC 3.5.1.10). Catalysed by formyltetrahydrofolate deformylase: MYCGRDRAFT_110096.
N-Formylderivatives => Formate. L-Formylkynurenine + H2O <=> Formate + L-Kynurenine (R01959, EC 3.5.1.9). Catalysed by kynurenine formamidase: MYCGRDRAFT_66919.

Compounds on the reference map, across all species
Oxygen; CO2; Ammonia; Pyruvate; Acetyl-CoA; L-Glutamate; 2-Oxoglutarate; Hydrogen peroxide; Acetate; Oxaloacetate; Glycine; Succinate; Glyoxylate; Formate; L-Glutamine; L-Serine; Succinyl-CoA; Propanoyl-CoA; Glycerone phosphate; Butanoyl-CoA; (S)-Malate; Citrate; Glycolate; Hydroxypyruvate; 3-Phospho-D-glycerate; Oxalate; D-Glycerate; Glycolaldehyde; Isocitrate; Oxalyl-CoA; Acetoacetyl-CoA; cis-Aconitate; meso-Tartaric acid; 2-Phospho-D-glycerate; (S)-Methylmalonyl-CoA; Formyl-CoA; Crotonoyl-CoA; Pentanoyl-CoA; (R,R)-Tartaric acid; Dihydroxyfumarate; 2-Phosphoglycolate; 4-Hydroxy-2-oxoglutarate; 2-Hydroxy-3-oxopropanoate; D-Ribulose 1,5-bisphosphate; (R)-Methylmalonyl-CoA; Ethylene glycol; Mesaconate; 3-Ethylmalate; 3-Oxalomalate; 3-Propylmalate; Formyl phosphate; 2-Hydroxy-3-oxoadipate; 2-Hydroxy-3-oxosuccinate; trans-2,3-Epoxysuccinate; (R)-3-Hydroxybutanoyl-CoA; L-threo-3-Methylaspartate; L-Malyl-CoA; L-erythro-3-Methylmalyl-CoA; 2-Methylfumaryl-CoA; N-Formylderivatives; (2S)-Ethylmalonyl-CoA; (2S)-Methylsuccinyl-CoA; (2R)-Ethylmalonyl-CoA; D-Ribulose 1-phosphate

Modules complete in this genome
Glyoxylate cycle (M00012)
Glycine cleavage system (M00621)

Related pathways
Glycolysis / Gluconeogenesis; Citrate cycle (TCA cycle); Pentose phosphate pathway; Ascorbate and aldarate metabolism; Fatty acid degradation; Purine metabolism; Alanine, aspartate and glutamate metabolism; Glycine, serine and threonine metabolism; Pyruvate metabolism; Carbon fixation by Calvin cycle; Vitamin B6 metabolism; Nitrogen metabolism
